One subsystem of KBase model GCF_001310255.1, a genome-scale metabolic model of Brevundimonas sp. DS20: 37 reactions and 19 genes.
The model file names no subsystems; reactions are grouped by the subsystem or pathway that their identifiers have in BiGG, VMH, KEGG or MetaCyc, so a group may be only a fragment of its pathway.

1. Butyryl-[acyl-carrier protein]:malonyl-CoA C-acyltransferase(decarboxylating, oxoacyl- and enoyl-reducing and thioester-hydrolysing), EC 1.3.1.10
   NADPH + 2 H+ + But-2-enoyl-[acyl-carrier protein] → NADP + Butyryl-ACP  (cytosol)
   Genes: JL11_RS10615
   KEGG R04430

2. butyryl-[acyl-carrier protein]:malonyl-[acyl-carrier-protein] C-acyltransferase (decarboxylating), EC 2.3.1.179, 2.3.1.180, 2.3.1.41
   Butyryl-ACP + Malonyl-acyl-carrierprotein- → CO2 + 3-Oxohexanoyl-[acp] + ACP  (cytosol)
   Genes: (JL11_RS15585 and JL11_RS11755 and JL11_RS12640) or JL11_RS04205
   KEGG R04952

3. (3R)-3-Hydroxyhexanoyl-[acyl-carrier-protein]:NADP+ oxidoreductase, EC 1.1.1.100, 2.3.1.85, 2.3.1.86
   NADP + D-3-Hydroxyhexanoyl-[acp] ⇌ NADPH + 3-Oxohexanoyl-[acp]  (cytosol)
   Genes: JL11_RS14605 and JL11_RS03610 and JL11_RS11765 and JL11_RS16510 and JL11_RS13965 and JL11_RS04610 and JL11_RS06790
   KEGG R04953

4. [Acyl-carrier-protein] acetyltransferase
   CoA + H+ + hexadecanoyl-acp ⇌ Palmitoyl-CoA + ACP  (cytosol)
   Genes: JL11_RS11770

5. Malonyl-CoA:[acyl-carrier-protein] S-malonyltransferase, EC 2.3.1.39, 2.3.1.85, 2.3.1.86
   H+ + Malonyl-CoA + ACP ⇌ CoA + Malonyl-acyl-carrierprotein-  (cytosol)
   Genes: JL11_RS11770
   KEGG R01626

6. hexanoyl-[acyl-carrier protein]:malonyl-[acyl-carrier-protein] C-acyltransferase (decarboxylating), EC 2.3.1.179, 2.3.1.180, 2.3.1.41
   H+ + Hexanoyl-ACP + Malonyl-acyl-carrierprotein- → CO2 + 3-oxooctanoyl-acp + ACP  (cytosol)
   Genes: (JL11_RS11755 and JL11_RS15585 and JL11_RS12640) or JL11_RS04205
   KEGG R04957

7. (3R)-3-Hydroxyoctanoyl-[acyl-carrier-protein]:NADP+ oxidoreductase, EC 1.1.1.100, 2.3.1.85, 2.3.1.86
   NADP + (R)-3-Hydroxyoctanoyl-[acyl-carrier protein] ⇌ NADPH + H+ + 3-oxooctanoyl-acp  (cytosol)
   Genes: JL11_RS14605 and JL11_RS03610 and JL11_RS11765 and JL11_RS13965 and JL11_RS16510 and JL11_RS04610 and JL11_RS06790
   KEGG R04536

8. acetyl-CoA:[acyl-carrier-protein] S-acetyltransferase, EC 2.3.1.179, 2.3.1.180, 2.3.1.38
   Acetyl-CoA + ACP ⇌ CoA + Acetyl-ACP  (cytosol)
   Genes: JL11_RS15585 and JL11_RS11755 and JL11_RS12640
   KEGG R01624

9. Acyl-[acyl-carrier-protein]:malonyl-[acyl-carrier-protein] C-acyltransferase (decarboxylating), EC 2.3.1.179, 2.3.1.180, 2.3.1.41
   Malonyl-acyl-carrierprotein- + Acetyl-ACP → CO2 + Acetoacetyl-ACP + ACP  (cytosol)
   Genes: (JL11_RS15585 and JL11_RS11755 and JL11_RS12640) or JL11_RS04205
   KEGG R04355

10. (3R)-3-Hydroxybutanoyl-[acyl-carrier protein]:NADP+ oxidoreductase, EC 1.1.1.100, 2.3.1.85, 2.3.1.86
   NADP + (R)-3-Hydroxybutanoyl-[acyl-carrier protein] ⇌ NADPH + Acetoacetyl-ACP  (cytosol)
   Genes: JL11_RS14605 and JL11_RS03610 and JL11_RS11765 and JL11_RS16510 and JL11_RS13965 and JL11_RS04610 and JL11_RS06790
   KEGG R04533

11. fatty-acyl-ACP synthase (n-C14:0ACP), mitochondrial
   H2O + 2 NADP + CO2 + Myristoyl-ACP + ACP → 2 NADPH + 2 H+ + Dodecanoyl-ACP + Malonyl-acyl-carrierprotein-  (cytosol)

12. dodecanoyl-[acyl-carrier-protein]:malonyl-[acyl-carrier-protein] C-acyltransferase (decarboxylating), EC 2.3.1.179, 2.3.1.180, 2.3.1.41
   Dodecanoyl-ACP + Malonyl-acyl-carrierprotein- → CO2 + 3-oxotetradecanoyl-acp + ACP  (cytosol)
   Genes: (JL11_RS11755 and JL11_RS15585 and JL11_RS12640) or JL11_RS04205
   KEGG R04726

13. (3R)-3-Hydroxytetradecanoyl-[acyl-carrier-protein]:NADP+ oxidoreductase, EC 1.1.1.100, 2.3.1.85, 2.3.1.86
   NADP + HMA ⇌ NADPH + 3-oxotetradecanoyl-acp  (cytosol)
   Genes: JL11_RS14605 and JL11_RS03610 and JL11_RS11765 and JL11_RS16510 and JL11_RS13965 and JL11_RS04610 and JL11_RS06790
   KEGG R04566

14. Decanoyl-[acyl-carrier protein]:malonyl-[acyl-carrier-protein] C-acyltransferase (decarboxylating), EC 2.3.1.179, 2.3.1.180, 2.3.1.41
   Decanoyl-ACP + Malonyl-acyl-carrierprotein- → CO2 + 3-oxododecanoyl-acp + ACP  (cytosol)
   Genes: (JL11_RS15585 and JL11_RS11755 and JL11_RS12640) or JL11_RS04205
   KEGG R04963

15. (3R)-3-Hydroxydodecanoyl-[acyl-carrier-protein]:NADP+ oxidoreductase, EC 1.1.1.100, 2.3.1.85, 2.3.1.86
   NADP + D-3-Hydroxydodecanoyl-[acp] ⇌ NADPH + 3-oxododecanoyl-acp  (cytosol)
   Genes: JL11_RS14605 and JL11_RS03610 and JL11_RS11765 and JL11_RS13965 and JL11_RS16510 and JL11_RS04610 and JL11_RS06790
   KEGG R04964

16. Tetradecanoyl-[acyl-carrier protein]:malonyl-[acyl-carrier-protein] C-acyltransferase (decarboxylating), EC 2.3.1.179, 2.3.1.180, 2.3.1.41
   Myristoyl-ACP + Malonyl-acyl-carrierprotein- → CO2 + 3-oxohexadecanoyl-acp + ACP  (cytosol)
   Genes: (JL11_RS15585 and JL11_RS11755 and JL11_RS12640) or JL11_RS04205
   KEGG R04968

17. (3R)-3-Hydroxypalmitoyl-[acyl-carrier-protein]:NADP+ oxidoreductase, EC 1.1.1.100, 2.3.1.85, 2.3.1.86
   NADP + R-3-hydroxypalmitoyl-acyl-carrierprotein- ⇌ NADPH + 3-oxohexadecanoyl-acp  (cytosol)
   Genes: JL11_RS14605 and JL11_RS03610 and JL11_RS11765 and JL11_RS16510 and JL11_RS13965 and JL11_RS04610 and JL11_RS06790
   KEGG R04543

18. Octanoyl-[acyl-carrier protein]:malonyl-[acyl-carrier-protein] C-acyltransferase (decarboxylating), EC 2.3.1.179, 2.3.1.180, 2.3.1.41
   Octanoyl-ACP + Malonyl-acyl-carrierprotein- → CO2 + 3-oxodecanoyl-acp + ACP  (cytosol)
   Genes: (JL11_RS15585 and JL11_RS11755 and JL11_RS12640) or JL11_RS04205
   KEGG R04960

19. (3R)-3-Hydroxydecanoyl-[acyl-carrier-protein]:NADP+ oxidoreductase, EC 1.1.1.100, 2.3.1.85, 2.3.1.86
   NADP + (R)-3-Hydroxydecanoyl-[acyl-carrier protein] ⇌ NADPH + H+ + 3-oxodecanoyl-acp  (cytosol)
   Genes: JL11_RS14605 and JL11_RS03610 and JL11_RS11765 and JL11_RS16510 and JL11_RS13965 and JL11_RS04610 and JL11_RS06790
   KEGG R04534

20. biotin-carboxyl-carrier-protein:carbon-dioxide ligase (ADP-forming), EC 6.3.4.14
   ATP + H2CO3 + Holo-[carboxylase] ⇌ ADP + Phosphate + H+ + Carboxybiotin-carboxyl-carrier protein  (cytosol)
   Genes: JL11_RS08945 and JL11_RS08950
   KEGG R04385

21. Dodecanoyl-[acyl-carrier protein]:malonyl-CoA C-acyltransferase(decarboxylating, oxoacyl- and enoyl-reducing), EC 1.3.1.9, 2.3.1.86
   NADH + 2 H+ + (2E)-Dodecenoyl-[acp] → NAD + Dodecanoyl-ACP  (cytosol)
   Genes: JL11_RS00985
   KEGG R04724

22. Tetradecanoyl-[acyl-carrier protein]:malonyl-CoA C-acyltransferase(decarboxylating, oxoacyl- and enoyl-reducing and thioester-hydrolysing), EC 1.3.1.10, 2.3.1.85
   NADPH + 2 H+ + (2E)-Tetradecenoyl-[acp] → NADP + Myristoyl-ACP  (cytosol)
   Genes: JL11_RS10615
   KEGG R04967

23. Decanoyl-[acyl-carrier protein]:malonyl-CoA C-acyltransferase(decarboxylating, oxoacyl- and enoyl-reducing), EC 1.3.1.9, 2.3.1.86
   NADH + 2 H+ + (2E)-Decenoyl-[acp] → NAD + Decanoyl-ACP  (cytosol)
   Genes: JL11_RS00985
   KEGG R04961

24. Decanoyl-[acyl-carrier protein]:malonyl-CoA C-acyltransferase(decarboxylating, oxoacyl- and enoyl-reducing and thioester-hydrolysing), EC 1.3.1.10, 2.3.1.85
   NADPH + 2 H+ + (2E)-Decenoyl-[acp] → NADP + Decanoyl-ACP  (cytosol)
   Genes: JL11_RS10615
   KEGG R04962

25. Butyryl-[acyl-carrier protein]:malonyl-CoA C-acyltransferase(decarboxylating, oxoacyl- and enoyl-reducing), EC 1.3.1.9, 2.3.1.86
   NADH + 2 H+ + But-2-enoyl-[acyl-carrier protein] → NAD + Butyryl-ACP  (cytosol)
   Genes: JL11_RS00985
   KEGG R04429

26. rxn07579, EC 1.3.1.-, 1.3.1.9
   NADH + H+ + (2E)-Octadecenoyl-[acp] ⇌ NAD + Stearoyl-[acyl-carrier protein]  (cytosol)
   Genes: JL11_RS00985
   KEGG R07765

27. fatty-acid--CoA ligase (hexadecenoate), peroxisomal
   ATP + CoA + hexadecenoate → PPi + AMP + Hexadecenoyl-CoA  (cytosol)
   Genes: JL11_RS12220 and JL11_RS15650

28. Hexanoyl-[acyl-carrier protein]:oxoacyl- and enoyl-reducing and thioester-hydrolysing), EC 1.3.1.10, 1.3.1.39, 2.3.1.85
   NADPH + H+ + (2E)-Hexenoyl-[acp] → NADP + Hexanoyl-ACP  (cytosol)
   Genes: JL11_RS10615
   KEGG R04956

29. Octanoyl-[acyl-carrier protein]:malonyl-CoA C-acyltransferase(decarboxylating, oxoacyl- and enoyl-reducing), EC 1.3.1.9, 2.3.1.86
   NADH + H+ + (2E)-Octenoyl-[acp] → NAD + Octanoyl-ACP  (cytosol)
   Genes: JL11_RS00985
   KEGG R04958

30. Palmitate:CoA ligase (AMP-forming), EC 6.2.1.3
   ATP + CoA + Palmitate → PPi + AMP + H+ + Palmitoyl-CoA  (cytosol)
   Genes: JL11_RS12220 and JL11_RS15650
   KEGG R01280

31. Hexadecanoyl-[acyl-carrier protein:malonyl-CoA C-acyltransferase(decarboxylating, oxoacyl- and enoyl-reducing and thioester-hydrolysing), EC 1.3.1.10, 2.3.1.85
   NADPH + H+ + (2E)-Hexadecenoyl-[acp] → NADP + hexadecanoyl-acp  (cytosol)
   Genes: JL11_RS10615
   KEGG R04970

32. Acetyl-CoA:carbon-dioxide ligase (ADP-forming), EC 6.4.1.2
   ATP + Acetyl-CoA + H2CO3 ⇌ ADP + Phosphate + H+ + Malonyl-CoA  (cytosol)
   Genes: JL11_RS07150 or JL11_RS07150
   KEGG R00742

33. Dodecanoyl-[acyl-carrier protein]: malonyl-CoA C-acyltransferase(decarboxylating, oxoacyl- and enoyl-reducing and thioester-hydrolysing), EC 1.3.1.10, 1.3.1.39, 2.3.1.85
   NADPH + 2 H+ + (2E)-Dodecenoyl-[acp] → NADP + Dodecanoyl-ACP  (cytosol)
   Genes: JL11_RS10615
   KEGG R04725

34. Hexadecanoyl-[acyl-carrier protein]:malonyl-CoA C-acyltransferase(decarboxylating, oxoacyl- and enoyl-reducing), EC 1.3.1.9, 2.3.1.86
   NADH + H+ + (2E)-Hexadecenoyl-[acp] → NAD + hexadecanoyl-acp  (cytosol)
   Genes: JL11_RS00985
   KEGG R04969

35. Tetradecanoyl-[acyl-carrier protein]:malonyl-CoA C-acyltransferase(decarboxylating, oxoacyl- and enoyl-reducing), EC 1.3.1.9, 2.3.1.86
   NADH + 2 H+ + (2E)-Tetradecenoyl-[acp] → NAD + Myristoyl-ACP  (cytosol)
   Genes: JL11_RS00985
   KEGG R04966

36. Octanoyl-[acyl-carrier protein]:malonyl-CoA C-acyltransferase(decarboxylating, oxoacyl- and enoyl-reducing and thioester-hydrolysing), EC 1.3.1.10, 1.3.1.39, 2.3.1.85
   NADPH + H+ + (2E)-Octenoyl-[acp] → NADP + Octanoyl-ACP  (cytosol)
   Genes: JL11_RS10615
   KEGG R04959

37. Hexanoyl-[acyl-carrier protein]:malonyl-CoA C-acyltransferase(decarboxylating, oxoacyl- and enoyl-reducing), EC 1.3.1.9, 2.3.1.86
   NADH + H+ + (2E)-Hexenoyl-[acp] → NAD + Hexanoyl-ACP  (cytosol)
   Genes: JL11_RS00985
   KEGG R04955

Genes: JL11_RS10615, JL11_RS15585, JL11_RS11755, JL11_RS12640, JL11_RS04205, JL11_RS08945, JL11_RS08950, JL11_RS00985, JL11_RS11770, JL11_RS14605, JL11_RS03610, JL11_RS11765, JL11_RS16510, JL11_RS13965, JL11_RS04610, JL11_RS06790, JL11_RS12220, JL11_RS15650, JL11_RS07150

Subsystem: Fatty acid biosynthesis